AGORA2 Eggerthella lenta 19C: Tryptophan metabolism
Organism: Eggerthella lenta 19C
6 reactions and 6 genes.

- 5-hydroxy-L-tryptophan + H+ → CO2 + Serotonin in the cytosol. 5-Hydroxy-L-Tryptophan Decarboxy-Lyase (EC 4.1.1.28), encoded by Eggerthella_lenta_19C.CDS.2615 or Eggerthella_lenta_19C.CDS.2615_CDS.
- 5-hydroxykynurenine + H+ → 5-Hydroxykynurenamine + CO2 in the cytosol. 5-Hydroxykynurenamine Decarboxy-Lyase (EC 4.1.1.28), encoded by Eggerthella_lenta_19C.CDS.2615_CDS or Eggerthella_lenta_19C.CDS.2615.
- 5-(beta-Formylethyl)-4,6-dihydroxypicolinate + H2O + NADP+ ⇌ 5-(beta-Carboxyethyl)-4,6-dihydroxypicolinate + 2 H+ + NADPH in the cytosol. 5-(2-Formylethyl)-4,6-dihydroxypicolinate: NADP+ Oxidoreductase, encoded by Eggerthella_lenta_19C.CDS.1611_CDS or Eggerthella_lenta_19C.CDS.1611.
- 5-(beta-Formylethyl)-4,6-dihydroxypicolinate + H2O + NAD+ ⇌ 5-(beta-Carboxyethyl)-4,6-dihydroxypicolinate + 2 H+ + NADH in the cytosol. 5-(2-Formylethyl)-4,6-dihydroxypicolinate: NAD+ Oxidoreductase, encoded by Eggerthella_lenta_19C.CDS.1611_CDS or Eggerthella_lenta_19C.CDS.1611.
- 2 3-hydroxyanthranilate + 4 O2 → Cinnavalininate + 2 Hydrogen peroxide + 4 H+ + 2 superoxide in the cytosol. Catalase (EC 1.11.1.6), encoded by Eggerthella_lenta_19C.CDS.2584 or Eggerthella_lenta_19C.CDS.2584_CDS.
- H+ + L-tryptophan → CO2 + Tryptamine in the cytosol. L-Tryptophan Decarboxy-Lyase (EC 4.1.1.28), encoded by Eggerthella_lenta_19C.CDS.2615 or Eggerthella_lenta_19C.CDS.2615_CDS.